A KEGG organism pathway
Organism: Primulina tabacum (Eukaryotes > Plants > Eudicots > African violet family)
Projected from a reference pathway through KEGG orthologs, so not all of it need apply to this organism.
Only part of this genome's gene assignments is listed here.

## Reactions
* L-Tryptophan => Tryptamine. L-Tryptophan <=> Tryptamine + CO2 (R00685, EC 4.1.1.105, 4.1.1.28). Catalysed by aromatic-L-amino-acid/L-tryptophan decarboxylase: 142542545, 142545171, 142555960.
* Rhazimal => Rhazimol. Rhazimol + NADP+ <=> Rhazimal + NADPH + H+ (R13377, EC 1.1.1.440). Catalysed by rhazimal reductase: 142522605.
* beta-Colubrine => 11-Demethylbrucine. beta-Colubrine + [Reduced NADPH---hemoprotein reductase] + Oxygen <=> 11-Demethylbrucine + [Oxidized NADPH---hemoprotein reductase] + H2O (R13340, EC 1.14.14.190). Catalysed by beta-colubrine 11-hydroxylase: 142531551.

The pathway described above: Indole alkaloid biosynthesis - Primulina tabacum
KEGG pathway ptab00901
Class: Metabolism > Biosynthesis of other secondary metabolites
